Pathway: Valine, leucine and isoleucine biosynthesis - Spirosoma aureum
KEGG pathway spib00290
Organism: Spirosoma aureum (Prokaryotes > Bacteria > Bacteroidota > Spirosoma)
Derived from the reference map by orthology, which does not show that the pathway is active here.
Class: Metabolism > Amino acid metabolism

Valine/isoleucine biosynthesis, pyruvate => valine / 2-oxobutanoate => isoleucine (module M00019, complete in this genome)
Step 1: Pyruvate => (S)-2-Acetolactate. (S)-2-Acetolactate + CO2 <=> 2 Pyruvate (R00226, EC 2.2.1.6). Catalysed by acetolactate synthase I/II/III large subunit: ilvB (G8759_02665); acetolactate synthase I/III small subunit: ilvN (G8759_02660).
Step 2: (S)-2-Acetolactate <=> 3-Hydroxy-3-methyl-2-oxobutanoic acid (R05071, EC 1.1.1.86). Catalysed by ketol-acid reductoisomerase: ilvC (G8759_02655).
Step 3: 3-Hydroxy-3-methyl-2-oxobutanoic acid <=> (R)-2,3-Dihydroxy-3-methylbutanoate. (R)-2,3-Dihydroxy-3-methylbutanoate + NADP+ <=> 3-Hydroxy-3-methyl-2-oxobutanoic acid + NADPH + H+ (R04440, EC 1.1.1.86). Catalysed by ketol-acid reductoisomerase: ilvC.
Alternative to steps 2-3: (S)-2-Acetolactate => (R)-2,3-Dihydroxy-3-methylbutanoate. (R)-2,3-Dihydroxy-3-methylbutanoate + NADP+ <=> (S)-2-Acetolactate + NADPH + H+ (R04439, EC 1.1.1.86). Catalysed by ketol-acid reductoisomerase: ilvC.
Step 4: (R)-2,3-Dihydroxy-3-methylbutanoate => 3-Methyl-2-oxobutanoic acid. (R)-2,3-Dihydroxy-3-methylbutanoate <=> 3-Methyl-2-oxobutanoic acid + H2O (R04441, EC 4.2.1.9). Catalysed by dihydroxy-acid dehydratase: ilvD (G8759_02670).
Step 5: 3-Methyl-2-oxobutanoic acid => L-Valine. L-Valine + 2-Oxoglutarate <=> 3-Methyl-2-oxobutanoic acid + L-Glutamate (R01214, EC 2.6.1.42). Catalysed by branched-chain amino acid aminotransferase: G8759_02550, G8759_24110.
Step 6: New starting compound: 2-Oxobutanoate => (S)-2-Aceto-2-hydroxybutanoate. Pyruvate + 2-Oxobutanoate <=> (S)-2-Aceto-2-hydroxybutanoate + CO2 (R08648, EC 2.2.1.6). Catalysed by acetolactate synthase I/II/III large subunit: ilvB; acetolactate synthase I/III small subunit: ilvN.
Step 7: (S)-2-Aceto-2-hydroxybutanoate <=> (R)-3-Hydroxy-3-methyl-2-oxopentanoate (R05069, EC 1.1.1.86). Catalysed by ketol-acid reductoisomerase: ilvC.
Step 8: (R)-3-Hydroxy-3-methyl-2-oxopentanoate <=> (R)-2,3-Dihydroxy-3-methylpentanoate. (R)-2,3-Dihydroxy-3-methylpentanoate + NADP+ <=> (R)-3-Hydroxy-3-methyl-2-oxopentanoate + NADPH + H+ (R05068, EC 1.1.1.86). Catalysed by ketol-acid reductoisomerase: ilvC.
Step 9: (R)-2,3-Dihydroxy-3-methylpentanoate => (S)-3-Methyl-2-oxopentanoic acid. (R)-2,3-Dihydroxy-3-methylpentanoate <=> (S)-3-Methyl-2-oxopentanoic acid + H2O (R05070, EC 4.2.1.9). Catalysed by dihydroxy-acid dehydratase: ilvD.
Step 10: (S)-3-Methyl-2-oxopentanoic acid => L-Isoleucine. L-Isoleucine + 2-Oxoglutarate <=> (S)-3-Methyl-2-oxopentanoic acid + L-Glutamate (R02199, EC 2.6.1.42). Catalysed by branched-chain amino acid aminotransferase: G8759_02550, G8759_24110.

Isoleucine biosynthesis, pyruvate => 2-oxobutanoate (module M00535, complete in this genome)
Step 1: Pyruvate => (R)-2-Methylmalate. Acetyl-CoA + Pyruvate + H2O <=> (R)-2-Methylmalate + CoA (R07399, EC 2.3.3.21). Catalysed by (R)-citramalate synthase: G8759_02620.
Step 2: (R)-2-Methylmalate => 2-Methylmaleate. (R)-2-Methylmalate <=> 2-Methylmaleate + H2O (R03896, EC 4.2.1.35). Catalysed by 3-isopropylmalate/(R)-2-methylmalate dehydratase large subunit: leuC (G8759_02630); 3-isopropylmalate/(R)-2-methylmalate dehydratase small subunit: leuD (G8759_02625).
Step 3: 2-Methylmaleate => D-erythro-3-Methylmalate. 2-Methylmaleate + H2O <=> D-erythro-3-Methylmalate (R03898, EC 4.2.1.35). Catalysed by 3-isopropylmalate/(R)-2-methylmalate dehydratase large subunit: leuC; 3-isopropylmalate/(R)-2-methylmalate dehydratase small subunit: leuD.
Step 4: D-erythro-3-Methylmalate => 2-Oxobutanoate. 2-Oxobutanoate + CO2 + NADH + H+ <=> D-erythro-3-Methylmalate + NAD+ (R00994, EC 1.1.1.85). Catalysed by 3-isopropylmalate dehydrogenase: leuB (G8759_02615), leuB (G8759_20945).

Leucine biosynthesis, 2-oxoisovalerate => 2-oxoisocaproate (module M00432, complete in this genome)
Step 1: 3-Methyl-2-oxobutanoic acid + Acetyl-CoA => alpha-Isopropylmalate. alpha-Isopropylmalate + CoA <=> Acetyl-CoA + 3-Methyl-2-oxobutanoic acid + H2O (R01213, EC 2.3.3.13). Catalysed by 2-isopropylmalate synthase: G8759_02610.
Step 2: alpha-Isopropylmalate <=> (2R,3S)-3-Isopropylmalate. alpha-Isopropylmalate <=> 2-Isopropylmaleate + H2O (R03968, EC 4.2.1.33). Catalysed by 3-isopropylmalate/(R)-2-methylmalate dehydratase large subunit: leuC; 3-isopropylmalate/(R)-2-methylmalate dehydratase small subunit: leuD. Then: (2R,3S)-3-Isopropylmalate <=> 2-Isopropylmaleate + H2O (R04001, EC 4.2.1.33). Catalysed by 3-isopropylmalate/(R)-2-methylmalate dehydratase large subunit: leuC; 3-isopropylmalate/(R)-2-methylmalate dehydratase small subunit: leuD.
Step 3: (2R,3S)-3-Isopropylmalate => 4-Methyl-2-oxopentanoate. (2R,3S)-3-Isopropylmalate + NAD+ <=> (2S)-2-Isopropyl-3-oxosuccinate + NADH + H+ (R04426, EC 1.1.1.85). Catalysed by 3-isopropylmalate dehydrogenase: leuB. Then: 4-Methyl-2-oxopentanoate + CO2 <=> (2S)-2-Isopropyl-3-oxosuccinate (R01652). Non-enzymatic.

Further reactions
L-Threonine => 2-Oxobutanoate. L-Threonine <=> 2-Oxobutanoate + Ammonia (R00996, EC 4.3.1.19). Catalysed by threonine dehydratase: ilvA (G8759_02650).
3-Methyl-2-oxobutanoic acid <=> L-Valine. L-Valine + Pyruvate <=> 3-Methyl-2-oxobutanoic acid + L-Alanine (R01215, EC 2.6.1.66). Catalysed by alanine-synthesizing transaminase: G8759_15880.
L-Leucine <=> 4-Methyl-2-oxopentanoate. L-Leucine + 2-Oxoglutarate <=> 4-Methyl-2-oxopentanoate + L-Glutamate (R01090, EC 2.6.1.42). Catalysed by branched-chain amino acid aminotransferase: G8759_02550, G8759_24110.

Compounds on the reference map, across all species
Pyruvate; Acetyl-CoA; 2-Oxobutanoate; L-Leucine; 3-Methyl-2-oxobutanoic acid; L-Valine; L-Threonine; 4-Methyl-2-oxopentanoate; L-Isoleucine; (S)-3-Methyl-2-oxopentanoic acid; 2-Methylmaleate; alpha-Isopropylmalate; (R)-2-Methylmalate; 2-Isopropylmaleate; 3-Hydroxy-3-methyl-2-oxobutanoic acid; (2S)-2-Isopropyl-3-oxosuccinate; (R)-2,3-Dihydroxy-3-methylbutanoate; (2R,3S)-3-Isopropylmalate; (S)-2-Aceto-2-hydroxybutanoate; (R)-2,3-Dihydroxy-3-methylpentanoate; (S)-2-Acetolactate; D-erythro-3-Methylmalate; (R)-3-Hydroxy-3-methyl-2-oxopentanoate

Modules complete in this genome
Valine/isoleucine biosynthesis, pyruvate => valine / 2-oxobutanoate => isoleucine (M00019)
Isoleucine biosynthesis, pyruvate => 2-oxobutanoate (M00535)
Isoleucine biosynthesis, threonine => 2-oxobutanoate => isoleucine (M00570)
Leucine biosynthesis, 2-oxoisovalerate => 2-oxoisocaproate (M00432)

Related pathways
Glycine, serine and threonine metabolism; Valine, leucine and isoleucine degradation; Pyruvate metabolism
